# Galactose metabolism - Candidatus Vallotiella hemipterorum
KEGG pathway vtr00052
Organism: Candidatus Vallotiella hemipterorum (Prokaryotes > Bacteria > Betaproteobacteria > Vallotiella)
Derived from the reference map by orthology, which does not show that the pathway is active here.
Class: Metabolism > Carbohydrate metabolism

[UDP-Galf biosynthesis, UDP-Glc => UDP-Galf (module M01004, complete in this genome)]
Step 1: UDP-glucose <=> UDP-alpha-D-galactose (R00291, EC 5.1.3.2). Catalysed by UDP-glucose 4-epimerase: galE (MYVALT_G_02100).
Step 2: UDP-alpha-D-galactose <=> UDP-alpha-D-galactofuranose (R00505, EC 5.4.99.9). Catalysed by UDP-galactopyranose mutase: rfbD_2 (MYVALT_G_02980).

[Further reactions]
* D-Glucose 1-phosphate <=> UDP-glucose. UTP + D-Glucose 1-phosphate <=> Diphosphate + UDP-glucose (R00289, EC 2.7.7.9). Catalysed by UTP--glucose-1-phosphate uridylyltransferase: gtaB (MYVALT_C_00150).
* D-Glucose 1-phosphate <=> alpha-D-Glucose 6-phosphate (R00959, EC 5.4.2.2). Catalysed by phosphomannomutase / phosphoglucomutase: MYVALT_G_02110.

[Modules complete in this genome]
* UDP-Galf biosynthesis, UDP-Glc => UDP-Galf (M01004)
